Organism: Gossypium klotzschianum. Proteins placed by automatic annotation (unreviewed entries).

Sub-pathway: L-cysteine from L-serine
Step 1 of 2: serine O-acetyltransferase (EC 2.3.1.30). Genes: Goklo_001762 (A0A7J8W1E9)
  L-serine + acetyl-CoA = O-acetyl-L-serine + CoA [RHEA:24560]

Not placed at a step:
Other members. Genes: Goklo_026211 (A0A7J8TU45), Goklo_001234 (A0A7J8W0U4)

Pathway: L-cysteine biosynthesis (amino-acid biosynthesis) in Gossypium klotzschianum.
